MapMan bin: Lipid metabolism > phytosterol biosynthesis > plant sterol pathway > cyclopropylsterol isomerase (CPI)
Species: Elaeis guineensis
Database: MapMan bin assignment (PLAZA 5.0)
Identifier: 5.5.1.8
Parent bin: Lipid metabolism > phytosterol biosynthesis > plant sterol pathway

Genes assigned to this bin (2):
- p5.00_sc00006_p0055
- p5.00_sc00034_p0166
